Organism: Coleophoma crateriformis. Proteins placed by automatic annotation (unreviewed entries).

Sub-pathway: biuret from cyanurate
Step 1 of 1: cyanuric acid amidohydrolase (EC 3.5.2.15). Genes: BP5796_05656 (A0A3D8S3X2)
  cyanurate + H2O = 1-carboxybiuret + H(+) [RHEA:70363]

Pathway: atrazine degradation (xenobiotic degradation) in Coleophoma crateriformis.
